A KEGG organism pathway
Organism: Arvicanthis niloticus (African grass rat) (Eukaryotes > Animals > Mammals > Rodents)
Derived from the reference map by orthology, which does not show that the pathway is active here.

Interactions and regulation (reference wiring, genes placed by orthology)
  Cdx2 induces expression of Muc2, Cdh17, Reg4 and Abcb1/117720592 [ABCB1].
  Cdx2 represses expression of Shh.
  Wnt1 group (Wnt1, Wnt2b, Wnt2, Wnt3a, Wnt3, Wnt4, Wnt5a, Wnt5b, Wnt6, Wnt7a, Wnt7b, Wnt8a, Wnt8b, Wnt9b, Wnt9a, Wnt10a, Wnt10b, Wnt11, Wnt16) activates the complex of Lrp5/Lrp6 + Fzd7 group (Fzd7, Fzd1, Fzd2, Fzd3, Fzd4, Fzd5, Fzd8, Fzd6, Fzd9, Fzd10).
  Fzd7 group activates Dvl1/Dvl2/Dvl3.
  Dvl1/Dvl2/Dvl3 binds Frat1/Frat2/117696584 [FRAT1].
  Dvl1/Dvl2/Dvl3 inhibits Gsk3b.
  The complex of Axin1/Axin2 + Apc2/Apc + Gsk3b inhibits the complex of Csnk1a1 + Ctnnb1 by phosphorylation.
  Ctnnb1 activates Tcf7 group (Tcf7, Tcf7l1, Tcf7l2, Lef1).
  Tcf7 group induces expression of Myc group (Myc, 117695826 [MYC], 117695848 [MYC], 117696009 [MYC], 143437312 [MYC], 143437314 [MYC]) and Ccnd1.
  Retinoate/9-cis-Retinoic acid activates the complex of Rarb + Rxra/Rxrb/Rxrg (this link is lost in the disease state).
  Tp53 has lost its interaction with Cdkn1a, Gadd45b/Gadd45g/Gadd45a, Bax, Bak1, Ddb2 and Polk.
  Egf activates the complex of Erbb2 + Egfr.
  The complex of Erbb2 + Egfr activates Shc1 group (Shc1, Shc2, Shc3, Shc4) and Pik3cb group (Pik3cb, Pik3ca, Pik3cd, Pik3r3, Pik3r2, Pik3r1).
  Shc1 group activates Grb2.
  Grb2 activates Sos2/Sos1.
  Sos2/Sos1 activates Hras/Kras/Nras.
  Hras/Kras/Nras activates Araf/Braf/Raf1.
  Araf/Braf/Raf1 activates Map2k1/Map2k2 by phosphorylation.
  Map2k1/Map2k2 activates Mapk3/Mapk1 by phosphorylation.
  Pik3cb group activates Phosphatidylinositol-3,4,5-trisphosphate.
  Phosphatidylinositol-3,4,5-trisphosphate activates Akt1/Akt2/Akt3.
  Akt1/Akt2/Akt3 indirectly activates Mtor.
  Akt1/Akt2/Akt3 inhibits Tp53 by phosphorylation.
  Tp53 inhibits Bcl2.
  Mtor activates Rps6kb1/Rps6kb2.
  Tert activates DNA.
  Tgfb1/Tgfb2/Tgfb3 activates the complex of Tgfbr1 + Tgfbr2.
  The complex of Tgfbr1 + Tgfbr2 has lost its interaction with Smad2/Smad3.
  Smad2/Smad3 binds Smad4.
  Smad2/Smad3 induces expression of Cdkn2b and Cdkn1a (this link is lost in the disease state).
  Cdkn1b inhibits the complex of Ccne2/Ccne1/117717876 [CCNE] + Cdk2 (this link is lost in the disease state).
  The complex of Ccne2/Ccne1/117717876 [CCNE] + Cdk2 phosphorylates Rb1.
  Rb1 dissociates from E2f1/E2f2/E2f3.
  Cdh1 binds Ctnna2/Ctnna1/Ctnna3 and Jup.
  Cdh1 binds Ctnnb1 (missing interaction).
  Hgf activates Met.
  Met activates Grb2 and Gab1.
  Gab1 activates Pik3cb group.
  Akt1/Akt2/Akt3 inhibits Gsk3b.
  Fgf1 group (Fgf1, Fgf2, Fgf16, Fgf22, Fgf3, Fgf4, Fgf5, Fgf7, Fgf17, Fgf9, Fgf18, Fgf6, Fgf8, Fgf20, Fgf10, Fgf19, Fgf21, Fgf23) activates Fgfr2.
  Fgfr2 activates Grb2 and Gab1.
  Tert activates DNA.
  Tp53 induces expression of Cdkn1a, Gadd45b/Gadd45g/Gadd45a, Bax, Bak1, Ddb2 and Polk (this link is lost in the disease state).

Genes
  Wnt2b (117707808): protein Wnt-2b [K00182]
  Wnt2 (117720625): protein Wnt-2 [K00182]
  Wnt3a (117711043): protein Wnt-3a [K00312]
  Wnt3 (117711124): proto-oncogene Wnt-3 [K00312]
  Wnt4 (117708522): protein Wnt-4 [K00408]
  Wnt5a (117705984): protein Wnt-5a isoform X1 [K00444]
  Wnt5b (117714850): protein Wnt-5b isoform X1 [K00444]
  Wnt6 (117705525): protein Wnt-6 [K00445]
  Wnt7a (117715606): protein Wnt-7a [K00572]
  Wnt7b (117718736): protein Wnt-7b isoform X1 [K00572]
  Wnt8a (117719527): LOW QUALITY PROTEIN: protein Wnt-8a [K00714]
  Wnt8b (117723524): protein Wnt-8b [K00714]
  Pik3cb (117693421): phosphatidylinositol 4,5-bisphosphate 3-kinase catalytic subunit beta isoform [K00922; EC 2.7.1.153]
  Pik3ca (117706649): phosphatidylinositol 4,5-bisphosphate 3-kinase catalytic subunit alpha isoform [K00922; EC 2.7.1.153]
  Pik3cd (117708986): phosphatidylinositol 4,5-bisphosphate 3-kinase catalytic subunit delta isoform isoform X1 [K00922; EC 2.7.1.153]
  Wnt9b (117711739): protein Wnt-9b [K01064]
  Wnt9a (117711758): protein Wnt-9a [K01064]
  Wnt10a (117705409): protein Wnt-10a isoform X1 [K01357]
  Wnt10b (117719001): protein Wnt-10b [K01357]
  Wnt11 (117723911): protein Wnt-11 isoform X1 [K01384]
  Wnt16 (117720614): protein Wnt-16 [K01558]
  Apc2 (117696137): adenomatous polyposis coli protein 2 isoform X1 [K02085]
  Apc (117719879): adenomatous polyposis coli protein isoform X1 [K02085]
  Apc2 (143435845): adenomatosis polyposis coli protein [K02085]
  Ctnnb1 (117693212): catenin beta-1 [K02105]
  Axin1 (117710223): axin-1 isoform X1 [K02157]
  Bax (117722249): apoptosis regulator BAX isoform X1 [K02159]
  Bcl2 (117716348): apoptosis regulator Bcl-2 isoform X1 [K02161]
  Cdk2 (117696564): cyclin-dependent kinase 2 isoform X1 [K02206; EC 2.7.11.22]
  Cdk2 (143436382): cyclin-dependent kinase 2 isoform X1 [K02206; EC 2.7.11.22]
  Fzd2 (117711178): frizzled-2 [K02235]
  Fzd3 (117706086): frizzled-3 [K02329]
  Dvl1 (117708963): segment polarity protein dishevelled homolog DVL-1 isoform X1 [K02353]
  Dvl2 (117711752): segment polarity protein dishevelled homolog DVL-2 [K02353]
  Dvl3 (117717957): segment polarity protein dishevelled homolog DVL-3 isoform X1 [K02353]
  Fzd4 (117722634): frizzled-4 [K02354]
  Fzd5 (117705098): frizzled-5 [K02375]
  Fzd8 (117714080): frizzled-8 [K02375]
  Fzd6 (117719203): frizzled-6 [K02376]
  Fzd7 (117706218): frizzled-7 [K02432]
  Fzd1 (117720668): frizzled-1 [K02432]
  Tcf7 (117710774): transcription factor 7 isoform X1 [K02620]
  Pik3r3 (117708961): phosphatidylinositol 3-kinase regulatory subunit gamma isoform X1 [K02649]
  Pik3r2 (117721973): phosphatidylinositol 3-kinase regulatory subunit beta isoform X1 [K02649]
  Pik3r1 (117723761): phosphatidylinositol 3-kinase regulatory subunit alpha isoform X2 [K02649]
  Hras (117706664): GTPase HRas isoform X1 [K02833]
  Fzd9 (117698106): frizzled-9 [K02842]
  Fzd10 (117698132): frizzled-10 [K02842]
  Fzd10 (143437826): frizzled-10 [K02842]
  Fzd9 (143437893): frizzled-9 [K02842]
  Lrp5 (117710726): low-density lipoprotein receptor-related protein 5 [K03068]
  Lrp6 (117715360): low-density lipoprotein receptor-related protein 6 [K03068]
  117696584: proto-oncogene FRAT1-like [K03069]
  Frat1 (117698570): proto-oncogene FRAT1 [K03069]
  Gsk3b (117718295): glycogen synthase kinase-3 beta isoform X1 [K03083; EC 2.7.11.26]
  Frat2 (117698585): GSK-3-binding protein FRAT2 [K03096]
  Sos2 (117716781): son of sevenless homolog 2 isoform X1 [K03099]
  Sos1 (117716983): son of sevenless homolog 1 isoform X1 [K03099]
  Wnt1 (117719132): proto-oncogene Wnt-1 [K03209]
  Polk (117700417): DNA polymerase kappa [K03511; EC 2.7.7.7]
  Polk (143440418): DNA polymerase kappa [K03511; EC 2.7.7.7]
  Egf (117707556): pro-epidermal growth factor isoform X1 [K04357]
  Fgf16 (117694706): fibroblast growth factor 16 [K04358]
  Fgf22 (117696425): fibroblast growth factor 22 [K04358]
  Fgf3 (117696768): fibroblast growth factor 3 [K04358]
  Fgf4 (117697008): fibroblast growth factor 4 [K04358]
  Fgf5 (117699942): fibroblast growth factor 5 [K04358]
  Fgf7 (117703422): fibroblast growth factor 7 [K04358]
  Fgf17 (117705560): fibroblast growth factor 17 isoform X1 [K04358]
  Fgf9 (117706309): fibroblast growth factor 9 [K04358]
  Fgf18 (117710953): fibroblast growth factor 18 [K04358]
  Fgf6 (117715525): fibroblast growth factor 6 [K04358]
  Fgf8 (117715766): fibroblast growth factor 8 isoform X1 [K04358]
  Fgf20 (117721842): fibroblast growth factor 20 [K04358]
  Fgf10 (117724025): fibroblast growth factor 10 [K04358]
  Fgf22 (143435888): fibroblast growth factor [K04358]
  Fgf5 (143439598): fibroblast growth factor [K04358]
  Egfr (117712744): epidermal growth factor receptor [K04361; EC 2.7.10.1]
  Grb2 (117711195): growth factor receptor-bound protein 2 [K04364]
  Braf (117721084): serine/threonine-protein kinase B-raf isoform X10 [K04365; EC 2.7.11.1]
  Raf1 (117715476): RAF proto-oncogene serine/threonine-protein kinase isoform X2 [K04366; EC 2.7.11.1]
  Map2k1 (117699009): dual specificity mitogen-activated protein kinase kinase 1 [K04368; EC 2.7.12.2]
  Map2k1 (143439404): dual specificity mitogen-activated protein kinase kinase 1 [K04368; EC 2.7.12.2]
  Map2k2 (117696143): dual specificity mitogen-activated protein kinase kinase 2 isoform X1 [K04369; EC 2.7.12.2]
  Map2k2 (143435803): dual specificity mitogen-activated protein kinase kinase 2 isoform X1 [K04369; EC 2.7.12.2]
  Mapk3 (117693439): mitogen-activated protein kinase 3 [K04371; EC 2.7.11.24]
  Mapk1 (117717711): mitogen-activated protein kinase 1 [K04371; EC 2.7.11.24]
  117695826: Myc proto-oncogene protein [K04377]
  117695848: Myc proto-oncogene protein [K04377]
  117696009: myc proto-oncogene protein-like [K04377]
  Myc (117719150): myc proto-oncogene protein [K04377]
  143437312: myc proto-oncogene protein-like [K04377]
  143437314: myc proto-oncogene protein-like [K04377]
  Axin2 (117710764): axin-2 [K04385]
  Tgfbr2 (117693333): TGF-beta receptor type-2 isoform X1 [K04388; EC 2.7.11.30]
  Gadd45b (117696104): growth arrest and DNA damage-inducible protein GADD45 beta [K04402]
  Gadd45g (117713452): growth arrest and DNA damage-inducible protein GADD45 gamma [K04402]
  Gadd45a (117715599): growth arrest and DNA damage-inducible protein GADD45 alpha [K04402]
  Gadd45b (143435812): growth arrest and DNA-damage-inducible protein [K04402]
  Tp53 (117710574): cellular tumor antigen p53 [K04451]
  Akt1 (117697536): RAC-alpha serine/threonine-protein kinase isoform X1 [K04456; EC 2.7.11.1]
  Akt2 (117706636): RAC-beta serine/threonine-protein kinase isoform X1 [K04456; EC 2.7.11.1]
  Akt3 (117721481): RAC-gamma serine/threonine-protein kinase isoform X1 [K04456; EC 2.7.11.1]
  Akt1 (143436721): RAC-alpha serine/threonine-protein kinase [K04456; EC 2.7.11.1]
  Tcf7l1 (117715247): transcription factor 7-like 1 isoform X1 [K04490]
  Tcf7l2 (117718257): transcription factor 7-like 2 isoform X1 [K04491]
  Lef1 (117706912): lymphoid enhancer-binding factor 1 isoform X1 [K04492]
  Smad2 (117719725): mothers against decapentaplegic homolog 2 isoform X1 [K04500]
  Smad4 (117719590): mothers against decapentaplegic homolog 4 [K04501]
  Ccnd1 (117711496): G1/S-specific cyclin-D1 isoform X1 [K04503]
  Tgfbr1 (117708549): TGF-beta receptor type-1 isoform X1 [K04674; EC 2.7.11.30]
  Cdkn2b (117709603): cyclin-dependent kinase 4 inhibitor B [K04685]
  Rps6kb1 (117710017): ribosomal protein S6 kinase beta-1 isoform X1 [K04688; EC 2.7.11.1]
  Rps6kb2 (117714029): ribosomal protein S6 kinase beta-2 isoform X1 [K04688; EC 2.7.11.1]
  Erbb2 (117710649): receptor tyrosine-protein kinase erbB-2 [K05083; EC 2.7.10.1]
  Fgfr2 (117704198): fibroblast growth factor receptor 2 isoform X1 [K05093; EC 2.7.10.1]
  Met (117720551): hepatocyte growth factor receptor [K05099; EC 2.7.10.1]
  Hgf (117720586): hepatocyte growth factor isoform X1 [K05460]
  117720592: ATP-dependent translocase ABCB1 isoform X1 [K05658; EC 7.6.2.2]
  Abcb1 (117720594): ATP-dependent translocase ABCB1 [K05658; EC 7.6.2.2]
  Cdh1 (117722998): cadherin-1 [K05689]
  Ctnna2 (117714786): catenin alpha-2 isoform X1 [K05691]
  Ctnna1 (117719541): catenin alpha-1 isoform X1 [K05691]
  Ctnna3 (117724798): catenin alpha-3 isoform X1 [K05691]
  Shc1 (117706686): SHC-transforming protein 1 isoform X1 [K06279]
  Rb1 (117705264): retinoblastoma-associated protein [K06618]
  E2f3 (117713327): transcription factor E2F3 [K06620]
  Cdkn1b (117715314): cyclin-dependent kinase inhibitor 1B [K06624]
  Cdkn1a (117724897): cyclin-dependent kinase inhibitor 1 [K06625]
  Ccne2 (117698572): G1/S-specific cyclin-E2 isoform X1 [K06626]
  Ccne1 (117712916): G1/S-specific cyclin-E1 [K06626]
  117717876: LOW QUALITY PROTEIN: G1/S-specific cyclin-E2-like [K06626]
  Ccne2 (143438541): G1/S-specific cyclin-E1 [K06626]
  Cdh17 (117698629): cadherin 17, LI cadherin [K06811]
  Mtor (117709409): serine/threonine-protein kinase mTOR [K07203; EC 2.7.11.1]
  Kras (117714902): GTPase KRas isoform X1 [K07827]
  Nras (117706966): GTPase NRas [K07828]
  Rxra (117703056): retinoic acid receptor RXR-alpha [K08524]
  Rxrb (117724480): retinoic acid receptor RXR-beta isoform X1 [K08525]
  Rxrg (117716555): retinoic acid receptor RXR-gamma isoform X1 [K08526]
  Rarb (117705478): retinoic acid receptor beta [K08528]
  Mlh1 (117693750): DNA mismatch repair protein Mlh1 isoform X1 [K08734]
  Araf (117694504): serine/threonine-protein kinase A-Raf isoform X2 [K08845; EC 2.7.11.1]
  Csnk1a1 (117719836): casein kinase I isoform X1 [K08957; EC 2.7.11.1]
  E2f2 (117709432): transcription factor E2F2 isoform X1 [K09389]
  Gab1 (117723122): GRB2-associated-binding protein 1 [K09593]
  Jup (117710614): junction plakoglobin [K10056]
  Ddb2 (117703801): DNA damage-binding protein 2 [K10140]
  Muc2 (117712193): LOW QUALITY PROTEIN: mucin-2 [K10955]
  Tert (117723948): telomerase reverse transcriptase isoform X1 [K11126; EC 2.7.7.49]
  Shh (117720757): sonic hedgehog protein [K11988]
  Tgfb1 (117713589): transforming growth factor beta-1 proprotein [K13375]
  Tgfb2 (117716112): transforming growth factor beta-2 proprotein isoform X1 [K13376]
  Tgfb3 (117697375): transforming growth factor beta-3 proprotein [K13377]
  Tgfb3 (143436945): transforming growth factor beta-3 [K13377]
  Bak1 (117724492): bcl-2 homologous antagonist/killer isoform X1 [K14021]
  Shc2 (117696653): SHC-transforming protein 2 [K17447]
  Shc2 (143435897): SHC-transforming protein 2 [K17447]
  Shc3 (117713721): SHC-transforming protein 3 [K17448]
  Shc4 (117704137): SHC-transforming protein 4 [K17449]
  E2f1 (117702649): transcription factor E2F1 [K17454]
  Fgf1 (117720104): fibroblast growth factor 1 isoform X1 [K18496]
  Fgf2 (117706759): fibroblast growth factor 2 [K18497]
  Cdx2 (117698264): homeobox protein CDX2 [K22234]
  Cdx2 (143438227): homeobox protein CDX-2 isoform X1 [K22234]
  Reg4 (117706536): regenerating islet-derived protein 4 [K22244]
  Fgf23 (117715613): fibroblast growth factor 23 [K22428]
  Fgf21 (117697847): fibroblast growth factor 21 [K22429]
  Fgf19 (117695519): fibroblast growth factor 19 [K22603]
  Smad3 (117699022): mothers against decapentaplegic homolog 3 isoform X1 [K23605]
  Smad3 (143439397): mothers against decapentaplegic homolog 3 [K23605]

The pathway described above: Gastric cancer - Arvicanthis niloticus (African grass rat)
KEGG pathway anu05226
Class: Human Diseases > Cancer: specific types

Gastric cancer (GC) is one of the world's most common cancers. According to Lauren's histological classification gastric cancer is divided into two distinct histological groups - the intestinal and diffuse types. Several genetic changes have been identified in intestinal-type GC. The intestinal metaplasia is characterized by mutations in p53 gene, reduced expression of retinoic acid receptor beta (RAR-beta) and hTERT expression. Gastric adenomas furthermore display mutations in the APC gene, reduced p27 expression and cyclin E amplification. In addition, amplification and overexpression of c-ErbB2, reduced TGF-beta receptor type I (TGFBRI) expression and complete loss of p27 expression are commonly observed in more advanced GC. The main molecular changes observed in diffuse-type GCs include loss of E-cadherin function by mutations in CDH1 and amplification of MET and FGFR2F.
